MapMan bin: Protein biosynthesis > ribosome biogenesis > large ribosomal subunit (LSU) > LSU proteome > component RPL29
Species: Oryza sativa Kitaake
Database: MapMan bin assignment (PLAZA 5.0)
Identifier: 17.1.2.1.30
Parent bin: Protein biosynthesis > ribosome biogenesis > large ribosomal subunit (LSU) > LSU proteome

Genes assigned to this bin (2):
- OsKitaake01g139500
- OsKitaake05g129200
